Organism: Citrus sinensis
Source: SweetorangeCyc enzyme list, placed on PMN pathways by enzyme name (computationally predicted pathway/genome database)

Reaction steps:
1. 5-phospho-α-D-ribose 1-diphosphate + uracil => diphosphate + UMP (EC 2.4.2.9)
   enzyme: uracil phosphoribosyltransferase, encoded by ORANGE1.1G020306M.G, ORANGE1.1G035513M.G, ORANGE1.1G022183M.G, ORANGE1.1G035086M.G, ORANGE1.1G019592M.G

Genes (5): ORANGE1.1G020306M.G, ORANGE1.1G035513M.G, ORANGE1.1G022183M.G, ORANGE1.1G035086M.G, ORANGE1.1G019592M.G

Pathway name: pyrimidine nucleobases salvage I

Identifier: PWY-7183
Synonyms: uracil salvage
Pathway class: Pyrimidine Nucleotide Salvage
Part of: superpathway of pyrimidine ribonucleosides salvage; superpathway of pyrimidine nucleobases salvage
Linked pathways: UMP -> UTP and CTP de novo biosynthesis
Evidence in the reference record: experimental

Summary (from the reference record of this pathway):
General Background The essential ribonucleoside triphosphates (UTP and CTP) can be synthesized either de novo (see superpathway of pyrimidine ribonucleotides de novo biosynthesis) or by utilizing free pyrimidine bases (uracil and cytosine) or their nucleosides (uridine and cytidine) by importing them from the environment. Both free bases and nucleosides can be imported into the cell by specialized transporters [PMID 8982282, 22616996, 22857534]. On the other hand, nucleotides (which are phosphorylated) can not be imported due to their negative charge, and thus can not be salvaged from the environment. Salvage is very important for many types of organisms and cells. Studies with the plant Arabidopsis thaliana showed that uracil salvage is necessary for early development [PMID 19563437] and that uridine salvage plays a crucial role in photoassimilate allocation and partioning [PMID 21828290]. The inability to salvage uracil caused a light-dependent dramatic pale-green to albino phenotype, dwarfism and the inability to produce viable progeny in loss-of-function mutants [PMID 19563437]. In mammals it is generally accepted that only the liver and kidney maintain de novo pyrimidine and purine synthesis, and supply other tissues and organs, including the brain, with pyrimidine nucleosides (mainly uridine) and purine nucleosides and bases for nucleotide synthesis [PMID 11782482, 15772079, 16769123]. Any of the pyrimidine bases and pyrimidine nucleosides can in theory serve as a total source of pyrimidine for ribonucleoside triphosphates biosynthesis (and subsequently for deoxyribonucleoside triphosphates synthesis). It is well documented that yeast prefer to salvage nucleobases, while animals prefer the salvage of nucleosides. About This Pathway The key enzyme in the salvage of the pyrimidine nucleobase uracil is uracil phosphoribosyltransferase (UPRT) (EC 2.4.2.9), which transfers a phosphoribosyl group from 5-phospho-α-D-ribose 1-diphosphate (PRPP) to uracil, generating UMP in a single step. The enzyme is found in archaea, bacteria, lower eukaryotes and plants [PMID 16660311, 216696, 2189783, 8856065, 11773618, 14658380]. This pathway was shown to be the major route for uracil salvage in potato tubers [PMID 12244448]. Mammals lack the enzyme, and thereby are unable to perform the one-step salvage of uracil [PMID 15685165] and are limited to recycling pyrimidine nucleosides via uridine kinases (see pyrimidine ribonucleosides salvage I). Some archaea, bacteria and lower eukaryotes that possess the enzyme cytosine deaminase (EC 3.5.4.1) are also able to salvage exogenously supplied cytosine by converting it to uracil (see pyrimidine nucleobases salvage II).
